AMP biosynthesis via salvage pathway in Rubrobacter marinus

Class: Purine metabolism. Proteins placed by automatic annotation (unreviewed entries).

Sub-pathway: AMP from ADP
Step 1 of 1: adenylate kinase (EC 2.7.4.3). Genes: adk (GBA65_01010, A0A6G8PTN7), adk (GBA65_05740, A0A6G8PV84)
  AMP + ATP = 2 ADP [RHEA:12973]

Sub-pathway: AMP from adenine
Step 1 of 1: adenine phosphoribosyltransferase (EC 2.4.2.7). Genes: apt (GBA65_10665, A0A6G8Q2Q2)
  AMP + diphosphate = 5-phospho-alpha-D-ribose 1-diphosphate + adenine [RHEA:16609]
